EMBL GEMs uncultured Termite group 1 bacterium phylotype Rs D17: Transport, Outer Membrane Porin
Organism: uncultured Termite group 1 bacterium phylotype Rs D17
26 reactions.
The model file names no subsystems; reactions are grouped by the subsystem or pathway that their identifiers have in BiGG, VMH, KEGG or MetaCyc, so a group may be only a fragment of its pathway.

reaction | equation | compartment | EC | gene rule | PMID
LalaDgluMdap (tripeptide) transport via diffusion (extracellular to periplasm) | L-alanine-D-glutamate-meso-2,6-diaminoheptanedioate [extracellular space] <-> L-alanine-D-glutamate-meso-2,6-diaminoheptanedioate [periplasm] | several | - | - | -
5-Dehydro-D-gluconate transport via diffusion (extracellular to periplasm) | 5-Dehydro-D-gluconate [extracellular space] <-> 5-Dehydro-D-gluconate [periplasm] | several | - | - | -
D-alanyl-D-alanine (DalaDala) transport via diffusion (extracellular to periplasm) | D-Alanyl-D-alanine [extracellular space] <-> D-Alanyl-D-alanine [periplasm] | several | - | - | -
GlcNAc-anhMurNAc transport via diffusion (extracellular to periplasm) | N-Acetyl-D-glucosamine(anhydrous)N-Acetylmuramic acid [extracellular space] <-> N-Acetyl-D-glucosamine(anhydrous)N-Acetylmuramic acid [periplasm] | several | - | - | -
L-arginine transport via diffusion (extracellular to periplasm) | L-Arginine [extracellular space] <-> L-Arginine [periplasm] | several | - | - | -
Copper (Cu+2) transport via diffusion (extracellular to periplasm) | Cu2+ [extracellular space] <-> Cu2+ [periplasm] | several | - | - | -
Glycero-3-phosphoethanolamine transport via diffusion (extracellular to periplasm) | Sn-Glycero-3-phosphoethanolamine [extracellular space] <-> Sn-Glycero-3-phosphoethanolamine [periplasm] | several | - | - | -
D-galacturonate transport via diffusion (extracellular to periplasm) | D-Galacturonate [extracellular space] <-> D-Galacturonate [periplasm] | several | - | - | -
D-glucuronat transport via diffusion (extracellular to periplasm) | D-Glucuronate [extracellular space] <-> D-Glucuronate [periplasm] | several | - | - | -
L-glutamate transport via diffusion (extracellular to periplasm) | L-Glutamate [extracellular space] <-> L-Glutamate [periplasm] | several | - | - | -
Glycerol-3-phosphate transport via diffusion (extracellular to periplasm) | Glycerol 3-phosphate [extracellular space] <-> Glycerol 3-phosphate [periplasm] | several | - | - | -
Glycerol transport via diffusion (extracellular to periplasm) | Glycerol [extracellular space] <-> Glycerol [periplasm] | several | - | - | -
H2O transport via diffusion (extracellular to periplasm) | H2O [extracellular space] <-> H2O [periplasm] | several | - | none (spontaneous) | -
L-histidine transport via diffusion (extracellular to periplasm) | L-Histidine [extracellular space] <-> L-Histidine [periplasm] | several | - | - | -
Potassium transport via diffusion (extracellular to periplasm) | Potassium [extracellular space] <-> Potassium [periplasm] | several | - | - | -
Nitrious oxide transport via diffusion (extracellular to periplasm) | Nitrous oxide [extracellular space] <-> Nitrous oxide [periplasm] | several | - | - | -
Ammonia transport via diffusion (extracellular to periplasm) | Ammonium [extracellular space] <-> Ammonium [periplasm] | several | - | none (spontaneous) | -
Nitrite transport via diffusion (extracellular to periplasm) | Nitrite [extracellular space] <-> Nitrite [periplasm] | several | - | - | -
Nitric oxide transport via diffusion (extracellular to periplasm) | Nitric oxide [extracellular space] <-> Nitric oxide [periplasm] | several | - | - | -
L-phenylalanine transport via diffusion (extracellular to periplasm) | L-Phenylalanine [extracellular space] <-> L-Phenylalanine [periplasm] | several | - | - | -
Phosphate transport via diffusion (extracellular to periplasm) | Phosphate [extracellular space] <-> Phosphate [periplasm] | several | - | - | -
Putrescine transport via diffusion (extracellular to periplasm) | Putrescine [extracellular space] <-> Putrescine [periplasm] | several | - | - | -
L-serine transport via diffusion (extracellular to periplasm) | L-Serine [extracellular space] <-> L-Serine [periplasm] | several | - | - | -
L-tryptophan transport via diffusion (extracellular to periplasm) | L-Tryptophan [extracellular space] <-> L-Tryptophan [periplasm] | several | - | - | -
L-tyrosine transport via diffusion (extracellular to periplasm) | L-Tyrosine [extracellular space] <-> L-Tyrosine [periplasm] | several | - | - | -
Zinc (Zn+2) transport via diffusion (extracellular to periplasm) | Zinc [extracellular space] <-> Zinc [periplasm] | several | - | - | -